EMBL GEMs Filomicrobium insigne CGMCC 1 6497: Pyruvate metabolism
Organism: Filomicrobium insigne CGMCC 1 6497
10 reactions and 8 genes.
The model file names no subsystems; reactions are grouped by the subsystem or pathway that their identifiers have in BiGG, VMH, KEGG or MetaCyc, so a group may be only a fragment of its pathway.

- Acetate + ATP ⇌ Acetyl phosphate + ADP in the cytosol. Acetate kinase (EC 2.7.2.15), encoded by WP_090228899.1.
- Acetyl-CoA + Phosphate ⇌ Acetyl phosphate + Coenzyme A in the cytosol. Phosphotransacetylase (EC 2.3.1.8), encoded by WP_046479068.1.
- Acetate + ATP + Coenzyme A → Acetyl-CoA + AMP + Diphosphate in the cytosol. Acetyl-CoA synthetase (EC 6.2.1.1), encoded by WP_090226960.1 or WP_090230335.1.
- Acetaldehyde + Coenzyme A + Nicotinamide adenine dinucleotide ⇌ Acetyl-CoA + H+ + Nicotinamide adenine dinucleotide - reduced in the cytosol. Acetaldehyde dehydrogenase (acetylating) (EC 1.2.1.10), encoded by WP_090230023.1.
- Acetyl-CoA + 2 H+ + 2 Nicotinamide adenine dinucleotide - reduced → Coenzyme A + Ethanol + 2 Nicotinamide adenine dinucleotide in the cytosol. Acetaldehyde dehydrogenase, encoded by WP_090230023.1.
- Ethanol + Nicotinamide adenine dinucleotide ⇌ Acetaldehyde + H+ + Nicotinamide adenine dinucleotide - reduced in the cytosol. Alcohol dehydrogenase (ethanol) (EC 1.1.1.71), encoded by WP_090226219.1 or WP_090229323.1 or WP_090230023.1.
- Acetaldehyde + H+ + Nicotinamide adenine dinucleotide - reduced → Ethanol + Nicotinamide adenine dinucleotide in the cytosol. Alcohol dehydrogenase  reverse rxn  acetaldehyde   ethanol (EC 1.1.1.71), encoded by WP_090226219.1 or WP_090229323.1 or WP_090230023.1.
- L-Lactate ⇌ D-Lactate in the cytosol. Lactate racemase (EC 5.1.2.1), no gene assigned.
- D-Lactate + Nicotinamide adenine dinucleotide ⇌ H+ + Nicotinamide adenine dinucleotide - reduced + Pyruvate in the cytosol. D-lactate dehydrogenase (EC 1.1.1.28), no gene assigned.
- H+ + H2O + 1.5 O2 + Phosphate + Pyruvate → Acetyl phosphate + CO2 + 2 Hydrogen peroxide in the cytosol. Pyruvate Oxidase (2), encoded by WP_046478398.1.

Genes: WP_090230023.1, WP_090228899.1, WP_090226960.1, WP_090230335.1, WP_090226219.1, WP_090229323.1, WP_046478398.1, WP_046479068.1